L-arginine biosynthesis in Phenylobacterium soli

Class: Amino-acid biosynthesis. Proteins placed by automatic annotation (unreviewed entries).

Sub-pathway: N(2)-acetyl-L-ornithine from L-glutamate
Step 1 of 4: amino-acid N-acetyltransferase (EC 2.3.1.1); glutamate N-acetyltransferase (EC 2.3.1.35). Genes: argJ (DJ017_17895, A0A328ABE1)
  L-glutamate + acetyl-CoA = N-acetyl-L-glutamate + CoA + H(+) [RHEA:24292]
  N(2)-acetyl-L-ornithine + L-glutamate = N-acetyl-L-glutamate + L-ornithine [RHEA:15349]
Step 2 of 4: acetylglutamate kinase (EC 2.7.2.8). Genes: argB (DJ017_05255, A0A328AH42)
  N-acetyl-L-glutamate + ATP = N-acetyl-L-glutamyl 5-phosphate + ADP [RHEA:14629]
Step 3 of 4: N-acetyl-gamma-glutamyl-phosphate reductase (EC 1.2.1.38). Genes: argC (DJ017_12410, A0A328ALB8)
  N-acetyl-L-glutamate 5-semialdehyde + phosphate + NADP(+) = N-acetyl-L-glutamyl 5-phosphate + NADPH + H(+) [RHEA:21588]
Step 4 of 4: acetylornithine transaminase (EC 2.6.1.11). Genes: argD (DJ017_07285, A0A328AMX6)
  N(2)-acetyl-L-ornithine + 2-oxoglutarate = N-acetyl-L-glutamate 5-semialdehyde + L-glutamate [RHEA:18049]

Sub-pathway: carbamoyl phosphate from bicarbonate
Step 1 of 1: carbamoyl-phosphate synthase (glutamine-hydrolyzing) (EC 6.3.5.5). Genes: carA (DJ017_17535, A0A328AFQ7)
  hydrogencarbonate + L-glutamine + 2 ATP + H2O = carbamoyl phosphate + L-glutamate + 2 ADP + phosphate + 2 H(+) [RHEA:18633]
  L-glutamine + H2O = L-glutamate + NH4(+) [RHEA:15889]
Step 1 of 1: carbamoyl-phosphate synthase (glutamine-hydrolyzing) (EC 6.3.5.5); carbamoyl-phosphate synthase (ammonia) (EC 6.3.4.16). Genes: carB (DJ017_17560, A0A328AA93)
  hydrogencarbonate + L-glutamine + 2 ATP + H2O = carbamoyl phosphate + L-glutamate + 2 ADP + phosphate + 2 H(+) [RHEA:18633]
  hydrogencarbonate + NH4(+) + 2 ATP = carbamoyl phosphate + 2 ADP + phosphate + 2 H(+) [RHEA:18029]

Sub-pathway: L-arginine from L-ornithine and carbamoyl phosphate
Step 2 of 3: argininosuccinate synthase (EC 6.3.4.5). Genes: argG (DJ017_03035, A0A328AFC6)
  L-citrulline + L-aspartate + ATP = 2-(N(omega)-L-arginino)succinate + AMP + diphosphate + H(+) [RHEA:10932]
Step 3 of 3: argininosuccinate lyase (EC 4.3.2.1). Genes: argH (DJ017_18645, A0A328ACB0)
  2-(N(omega)-L-arginino)succinate = fumarate + L-arginine [RHEA:24020]
